A KEGG organism pathway
Organism: Chitinophaga sp. MD30 (Prokaryotes > Bacteria > Bacteroidota > Chitinophaga)
Derived from the reference map by orthology, which does not show that the pathway is active here.

Reaction sequence 1 (genes listed for only part of it):
1) GTP => 2,5-Diamino-6-(5-phospho-D-ribosylamino)pyrimidin-4(3H)-one. GTP + 4 H2O <=> Formate + 2,5-Diamino-6-(5-phospho-D-ribosylamino)pyrimidin-4(3H)-one + 2 Orthophosphate (R00425, EC 3.5.4.25). Catalysed by 3,4-dihydroxy 2-butanone 4-phosphate synthase / GTP cyclohydrolase II: CK934_14105.
2) 2,5-Diamino-6-(5-phospho-D-ribosylamino)pyrimidin-4(3H)-one => 5-Amino-6-(5'-phosphoribosylamino)uracil. 2,5-Diamino-6-(5-phospho-D-ribosylamino)pyrimidin-4(3H)-one + H2O <=> 5-Amino-6-(5'-phosphoribosylamino)uracil + Ammonia (R03459, EC 3.5.4.26). Catalysed by diaminohydroxyphosphoribosylaminopyrimidine deaminase / 5-amino-6-(5-phosphoribosylamino)uracil reductase: ribD (CK934_26665).
3) 5-Amino-6-(5'-phosphoribosylamino)uracil => 5-Amino-6-(5'-phospho-D-ribitylamino)uracil. 5-Amino-6-(5'-phospho-D-ribitylamino)uracil + NADP+ <=> 5-Amino-6-(5'-phosphoribosylamino)uracil + NADPH + H+ (R03458, EC 1.1.1.193). Catalysed by diaminohydroxyphosphoribosylaminopyrimidine deaminase / 5-amino-6-(5-phosphoribosylamino)uracil reductase: ribD.
4) 5-Amino-6-(5'-phospho-D-ribitylamino)uracil => 5-Amino-6-(1-D-ribitylamino)uracil. Reaction R07280. No gene is listed for this step.
5) New starting compound: D-Ribulose 5-phosphate => L-3,4-Dihydroxybutan-2-one 4-phosphate. D-Ribulose 5-phosphate <=> L-3,4-Dihydroxybutan-2-one 4-phosphate + Formate (R07281, EC 4.1.99.12). Catalysed by 3,4-dihydroxy 2-butanone 4-phosphate synthase / GTP cyclohydrolase II: CK934_14105.
6) 5-Amino-6-(1-D-ribitylamino)uracil + L-3,4-Dihydroxybutan-2-one 4-phosphate => 6,7-Dimethyl-8-(D-ribityl)lumazine. 5-Amino-6-(1-D-ribitylamino)uracil + L-3,4-Dihydroxybutan-2-one 4-phosphate <=> 6,7-Dimethyl-8-(D-ribityl)lumazine + 2 H2O + Orthophosphate (R04457, EC 2.5.1.78). Catalysed by 6,7-dimethyl-8-ribityllumazine synthase: CK934_18745.
7) 6,7-Dimethyl-8-(D-ribityl)lumazine => Riboflavin. 2 6,7-Dimethyl-8-(D-ribityl)lumazine <=> Riboflavin + 5-Amino-6-(1-D-ribitylamino)uracil (R00066, EC 2.5.1.9). Catalysed by riboflavin synthase: CK934_10615.
8) Riboflavin => FMN. ATP + Riboflavin <=> ADP + FMN (R00549, EC 2.7.1.26). Catalysed by riboflavin kinase / FMN adenylyltransferase: CK934_26895.
9) FMN => FAD. ATP + FMN <=> Diphosphate + FAD (R00161, EC 2.7.7.2). Catalysed by riboflavin kinase / FMN adenylyltransferase: CK934_26895.

Further reactions:
Dimethylallyl phosphate + Reduced FMN => Prenylated FMNH2. Dimethylallyl phosphate + Reduced FMN <=> Prenylated FMNH2 + Orthophosphate (R11225, EC 2.5.1.129). Catalysed by flavin prenyltransferase: CK934_12970.
Dimethylallyl diphosphate => Dimethylallyl phosphate. Dimethylallyl diphosphate + H2O <=> Dimethylallyl phosphate + Orthophosphate (R12896, EC 3.6.1.-). Catalysed by ADP-ribose diphosphatase: CK934_22690.

The pathway described above: Riboflavin metabolism - Chitinophaga sp. MD30
KEGG pathway chim00740
Class: Metabolism > Metabolism of cofactors and vitamins
